Heme O biosynthesis in Nitratireductor pacificus pht-3B

Class: Porphyrin-containing compound metabolism. Proteins placed by automatic annotation (unreviewed entries).

Sub-pathway: heme O from protoheme
Step 1 of 1: heme o synthase (EC 2.5.1.141). Genes: ctaB (NA2_06018, K2LQ50)
  heme b + (2E,6E)-farnesyl diphosphate + H2O = Fe(II)-heme o + diphosphate [RHEA:28070]
